Organism: Catenovulum maritimum. Proteins placed by automatic annotation (unreviewed entries).

Sub-pathway: CoA from (R)-pantothenate
Step 1 of 5: pantothenate kinase (EC 2.7.1.33). Genes: coaX (XM47_07565, A0A0J8JLX0)
  (R)-pantothenate + ATP = (R)-4'-phosphopantothenate + ADP + H(+) [RHEA:16373]
Step 3 of 5: phosphopantothenoylcysteine decarboxylase (EC 4.1.1.36); phosphopantothenate--cysteine ligase (CTP) (EC 6.3.2.5). Genes: coaBC (XM47_11025, A0A0J8GWG8)
  N-[(R)-4-phosphopantothenoyl]-L-cysteine + H(+) = (R)-4'-phosphopantetheine + CO2 [RHEA:16793]
  (R)-4'-phosphopantothenate + L-cysteine + CTP = N-[(R)-4-phosphopantothenoyl]-L-cysteine + CMP + diphosphate + H(+) [RHEA:19397]
Step 4 of 5: pantetheine-phosphate adenylyltransferase (EC 2.7.7.3). Genes: coaD (XM47_06235, A0A0J8GTH6)
  (R)-4'-phosphopantetheine + ATP + H(+) = 3'-dephospho-CoA + diphosphate [RHEA:19801]
Step 5 of 5: dephospho-CoA kinase (EC 2.7.1.24). Genes: coaE (XM47_04940, A0A0J8GTN5)
  3'-dephospho-CoA + ATP = ADP + CoA + H(+) [RHEA:18245]

Pathway: coenzyme A biosynthesis (cofactor biosynthesis) in Catenovulum maritimum.
